Ligand: PLTP
Organism: Bos taurus

Receptors in cell-cell communication lists:
- ABCA1: listed by ConnectomeDB2025; inferred from the human pair; PMID 14559902